Organism: Ligilactobacillus aviarius. Proteins placed by automatic annotation (unreviewed entries).

Other members. Genes: efp (LAV01_14200, A0A179CME2)

Pathway: polypeptide chain elongation (protein biosynthesis) in Ligilactobacillus aviarius.
